Succinyl-CoA degradation in Glossina palpalis gambiensis

Class: Ketone metabolism. Proteins placed by automatic annotation (unreviewed entries).

Sub-pathway: acetoacetyl-CoA from succinyl-CoA
Step 1 of 1: 3-oxoacid CoA-transferase (EC 2.8.3.5). Genes: GPPI028365 (A0A1B0BFH1)
  a 3-oxo acid + succinyl-CoA = a 3-oxoacyl-CoA + succinate [RHEA:24564]
